Pathway: mTOR signaling pathway - Anarhichas minor (spotted wolffish)
KEGG pathway amir04150
Organism: Anarhichas minor (spotted wolffish) (Eukaryotes > Animals > Fishes > other Teleostei)
Derived from the reference map by orthology, which does not show that the pathway is active here.
Only part of this genome's gene assignments is listed here.
Class: Environmental Information Processing > Signal transduction

[Interactions and regulation (reference wiring, genes placed by orthology)]
- L-Arginine inhibits castor1.
- castor1 inhibits mios group (mios, seh1l, wdr59, sec13).
- castor1 binds castor2.
- mios group inhibits depdc5/nprl3.
- depdc5/nprl3 inhibits rraga.
- rraga binds rragca/rragd/142965205 [RRAGC_D].
- AMP activates prkaa1/prkaa2.
- prkaa1/prkaa2 activates the complex of tsc1b/tsc2 + tbc1d7 by phosphorylation.
- prkaa1/prkaa2 inhibits mtor by phosphorylation.
- The complex of tsc1b/tsc2 + tbc1d7 inhibits rheb/rhebl1.
- rheb/rhebl1 activates mtor.
- mtor binds mlst8 and tti1.
- mtor activates rps6kb1b/rps6kb1a/142949420 [RPS6KB] by phosphorylation.
- mtor inhibits ulk1b/ulk2 by phosphorylation.
- rps6kb1b/rps6kb1a/142949420 [RPS6KB] activates rps6 by phosphorylation.
- The complex of stk11 + strada/stradb + cab39l/cab39/cab39l1 activates prkaa1/prkaa2 by phosphorylation.
- slc38a9 activates lamtor1 group (lamtor1, lamtor2, lamtor3, lamtor4).
- lamtor1 group activates the complex of rraga + rragca/rragd/142965205 [RRAGC_D].
- The complex of rraga + rragca/rragd/142965205 [RRAGC_D] activates mtor.
- atp6v1b2a group (atp6v1b2a, atp6v1c1b, atp6v1d, atp6v1e1a, atp6v1e1b, atp6v1f, atp6v1g1, atp6v1h, 142955183 [ATPeV1C]) activates lamtor1 group.
- fnip1 activates the complex of rraga + rragca/rragd/142965205 [RRAGC_D].
- rnf152 inhibits rraga by ubiquitination.
- wnt1 group (wnt1, wnt4, wnt4b, wnt5a, wnt5b, wnt6b, wnt10b, wnt10a, wnt11) activates the complex of fzd2 group (fzd2, fzd3a, fzd4, fzd5, fzd8a, fzd6, fzd9b, fzd10, 142956496 [FZD5_8]) + lrp5/lrp6.
- fzd2 group binds lrp5/lrp6.
- gsk3ba activates the complex of tsc1b/tsc2 + tbc1d7 by phosphorylation.
- ikbkb inhibits the complex of tsc1b/tsc2 + tbc1d7 by phosphorylation.
- ddit4/142944523 [DDIT4] activates the complex of tsc1b/tsc2 + tbc1d7.
- deptor/142954710 [DEPTOR] inhibits mtor.
- ptenb/142931693 [PTEN] inhibits Phosphatidylinositol-3,4,5-trisphosphate by phosphorylation.
- Phosphatidylinositol-3,4,5-trisphosphate activates pdpk1b.
- pdpk1b activates akt3a group (akt3a, akt3b, akt2, akt1, 142960673 [AKT]) by phosphorylation.
- akt3a group inhibits the complex of tsc1b/tsc2 + tbc1d7 by phosphorylation.
- mtor binds 142964155 [RICTOR].
- mtor activates prkcab/prkcaa/prkcg and sgk1/sgk2b/142965359 [SGK1] by phosphorylation.
- 142964155 [RICTOR] binds prr5a.
- ins activates igf1rb/igf1ra.
- igf1rb/igf1ra activates grb2b.
- grb2b activates sos1/sos2.
- sos1/sos2 activates kras/142947329 [HRAS]/142944981 [KRAS].
- kras/142947329 [HRAS]/142944981 [KRAS] activates braf/raf1a.
- braf/raf1a activates map2k1/map2k2a/map2k2b by phosphorylation.
- map2k1/map2k2a/map2k2b activates mapk3/mapk1 by phosphorylation.
- mapk3/mapk1 activates rps6ka3b group (rps6ka3b, rps6ka1, rps6ka2, 142962556 [RPS6KA]) by phosphorylation.
- mapk3/mapk1 inhibits the complex of tsc1b/tsc2 + tbc1d7 by phosphorylation.
- rps6ka3b group inhibits the complex of tsc1b/tsc2 + tbc1d7 by phosphorylation.
- pik3r1 group (pik3r1, pik3r3b, pik3r2, 142939188 [PIK3R1_2_3], 142956022 [PIK3R1_2_3]) activates Phosphatidylinositol-3,4,5-trisphosphate.
- pik3r1 group activates mtor by phosphorylation.

[Genes]
- wnt4 (142955478): wingless-type MMTV integration site family, member 4 [K00408]
- wnt4b (142969272): wingless-type MMTV integration site family, member 4 [K00408]
- wnt5a (142955324): wingless-type MMTV integration site family, member 5 [K00444]
- wnt5b (142971221): wingless-type MMTV integration site family, member 5 [K00444]
- wnt6b (142963896): wingless-type MMTV integration site family, member 6 [K00445]
- 142931693: phosphatidylinositol-3,4,5-trisphosphate 3-phosphatase and dual-specificity protein phosphatase PTEN [K01110; EC 3.1.3.16, 3.1.3.48, 3.1.3.67]
- ptenb (142933982): phosphatidylinositol-3,4,5-trisphosphate 3-phosphatase and dual-specificity protein phosphatase PTEN [K01110; EC 3.1.3.16, 3.1.3.48, 3.1.3.67]
- wnt10b (142949415): wingless-type MMTV integration site family, member 10 [K01357]
- wnt10a (142963912): wingless-type MMTV integration site family, member 10 [K01357]
- wnt11 (142960451): wingless-type MMTV integration site family, member 11 [K01384]
- atp6v1h (142956307): V-type H+-transporting ATPase subunit H [K02144]
- atp6v1b2a (142933248): V-type H+-transporting ATPase subunit B [K02147]
- 142955183: V-type H+-transporting ATPase subunit C [K02148]
- atp6v1c1b (142965298): V-type H+-transporting ATPase subunit C [K02148]
- atp6v1d (142941809): V-type H+-transporting ATPase subunit D [K02149]
- atp6v1e1a (142938717): V-type H+-transporting ATPase subunit E [K02150]
- atp6v1e1b (142971131): V-type H+-transporting ATPase subunit E [K02150]
- atp6v1f (142970840): V-type H+-transporting ATPase subunit F [K02151]
- atp6v1g1 (142933927): V-type H+-transporting ATPase subunit G [K02152]
- fzd2 (142936726): frizzled 2 [K02235]
- fzd3a (142941583): frizzled 3 [K02329]
- fzd4 (142959198): frizzled 4 [K02354]
- fzd5 (142938569): frizzled 5/8 [K02375]
- 142956496: frizzled 5/8 [K02375]
- fzd8a (142971875): frizzled 5/8 [K02375]
- fzd6 (142955144): frizzled 6 [K02376]
- pik3r1 (142937435): phosphoinositide-3-kinase regulatory subunit alpha/beta/delta [K02649]
- 142939188: phosphoinositide-3-kinase regulatory subunit alpha/beta/delta [K02649]
- pik3r3b (142939308): phosphoinositide-3-kinase regulatory subunit alpha/beta/delta [K02649]
- 142956022: phosphoinositide-3-kinase regulatory subunit alpha/beta/delta [K02649]
- pik3r2 (142956083): phosphoinositide-3-kinase regulatory subunit alpha/beta/delta [K02649]
- prkcab (142944856): classical protein kinase C alpha type [K02677; EC 2.7.11.13]
- prkcaa (142948351): classical protein kinase C alpha type [K02677; EC 2.7.11.13]
- 142947329: GTPase HRas [K02833]
- fzd9b (142959258): frizzled 9/10 [K02842]
- fzd10 (142964260): frizzled 9/10 [K02842]
- rps6 (142949554): small subunit ribosomal protein S6e [K02991]
- lrp5 (142931832): low density lipoprotein receptor-related protein 5/6 [K03068]
- lrp6 (142970826): low density lipoprotein receptor-related protein 5/6 [K03068]
- gsk3ba (142966767): glycogen synthase kinase 3 beta [K03083; EC 2.7.11.26]
- sos1 (142939502): son of sevenless [K03099]
- sos2 (142968626): son of sevenless [K03099]
- wnt1 (142949407): wingless-type MMTV integration site family, member 1 [K03209]
- grb2b (142941765): growth factor receptor-bound protein 2 [K04364]
- braf (142931878): B-Raf proto-oncogene serine/threonine-protein kinase [K04365; EC 2.7.11.1]
- raf1a (142958572): RAF proto-oncogene serine/threonine-protein kinase [K04366; EC 2.7.11.1]
- map2k1 (142948035): mitogen-activated protein kinase kinase 1 [K04368; EC 2.7.12.2]
- map2k2a (142946423): mitogen-activated protein kinase kinase 2 [K04369; EC 2.7.12.2]
- map2k2b (142956526): mitogen-activated protein kinase kinase 2 [K04369; EC 2.7.12.2]
- lamtor3 (142968415): ragulator complex protein LAMTOR3 [K04370]
- mapk3 (142944995): mitogen-activated protein kinase 1/3 [K04371; EC 2.7.11.24]
- mapk1 (142964328): mitogen-activated protein kinase 1/3 [K04371; EC 2.7.11.24]
- rps6ka3b (142937316): ribosomal protein S6 kinase alpha-1/2/3/6 [K04373; EC 2.7.11.1]
- 142962556: ribosomal protein S6 kinase alpha-1/2/3/6 [K04373; EC 2.7.11.1]
- rps6ka1 (142968733): ribosomal protein S6 kinase alpha-1/2/3/6 [K04373; EC 2.7.11.1]
- rps6ka2 (142969922): ribosomal protein S6 kinase alpha-1/2/3/6 [K04373; EC 2.7.11.1]
- akt3a (142931679): RAC serine/threonine-protein kinase [K04456; EC 2.7.11.1]
- akt3b (142949914): RAC serine/threonine-protein kinase [K04456; EC 2.7.11.1]
- akt2 (142958896): RAC serine/threonine-protein kinase [K04456; EC 2.7.11.1]
- 142960673: RAC serine/threonine-protein kinase [K04456; EC 2.7.11.1]
- akt1 (142967983): RAC serine/threonine-protein kinase [K04456; EC 2.7.11.1]
- ins (142941054): insulin [K04526]
- 142949420: ribosomal protein S6 kinase beta [K04688; EC 2.7.11.1]
- rps6kb1b (142958967): ribosomal protein S6 kinase beta [K04688; EC 2.7.11.1]
- rps6kb1a (142960486): ribosomal protein S6 kinase beta [K04688; EC 2.7.11.1]
- igf1rb (142933649): insulin-like growth factor 1 receptor [K05087; EC 2.7.10.1]
- igf1ra (142947444): insulin-like growth factor 1 receptor [K05087; EC 2.7.10.1]
- pdpk1b (142951740): 3-phosphoinositide dependent protein kinase-1 [K06276; EC 2.7.11.1]
- prkaa1 (142944727): 5'-AMP-activated protein kinase, catalytic alpha subunit [K07198; EC 2.7.11.31]
- prkaa2 (142946302): 5'-AMP-activated protein kinase, catalytic alpha subunit [K07198; EC 2.7.11.31]
- mtor (142950938): serine/threonine-protein kinase mTOR [K07203; EC 2.7.11.1]
- tsc1b (142935380): tuberous sclerosis 1 [K07206]
- tsc2 (142948452): tuberous sclerosis 2 [K07207]
- rheb (142956798): Ras homolog enriched in brain [K07208]
- rhebl1 (142970397): Ras homolog enriched in brain [K07208]
- ikbkb (142957236): inhibitor of nuclear factor kappa-B kinase subunit beta [K07209; EC 2.7.11.10]
- stk11 (142956108): serine/threonine-protein kinase 11 [K07298; EC 2.7.11.1]
- 142944981: GTPase KRas [K07827]
- kras (142947358): GTPase KRas [K07827]
- mlst8 (142951661): target of rapamycin complex subunit LST8 [K08266]
- 142964155: rapamycin-insensitive companion of mTOR [K08267]
- ulk2 (142931487): serine/threonine-protein kinase ULK2 [K08269; EC 2.7.11.1]
- 142944523: DNA-damage-inducible transcript 4 [K08270]
- ddit4 (142951958): DNA-damage-inducible transcript 4 [K08270]
- strada (142944703): STE20-related kinase adapter protein alpha [K08271]
- cab39l (142952623): calcium binding protein 39 [K08272]
- cab39 (142959013): calcium binding protein 39 [K08272]
- cab39l1 (142962494): calcium binding protein 39 [K08272]
- sgk1 (142942381): serum/glucocorticoid-regulated kinase 1 [K13302; EC 2.7.11.1]
- 142965359: serum/glucocorticoid-regulated kinase 1 [K13302; EC 2.7.11.1]
- sgk2b (142969302): serum/glucocorticoid-regulated kinase 1 [K13302; EC 2.7.11.1]
- 142952695: solute carrier family 7 (L-type amino acid transporter), member 5 [K13780]
- slc7a5 (142965597): solute carrier family 7 (L-type amino acid transporter), member 5 [K13780]
- sec13 (142941553): protein transport protein SEC13 [K14004]
- seh1l (142955176): nucleoporin SEH1 [K14299]
- slc38a9 (142935340): solute carrier family 38 (sodium-coupled neutral amino acid transporter), member 9 [K14995]
- rnf152 (142937341): E3 ubiquitin-protein ligase RNF152 [K15705; EC 2.3.2.27]
- rraga (142960709): Ras-related GTP-binding protein A/B [K16185]
- 142965205: Ras-related GTP-binding protein C/D [K16186]
- rragca (142965693): Ras-related GTP-binding protein C/D [K16186]
- rragd (142966316): Ras-related GTP-binding protein C/D [K16186]
- stradb (142952737): STE20-related kinase adapter protein beta [K17532]
- prkcg (142969279): classical protein kinase C gamma type [K19663; EC 2.7.11.13]
- tbc1d7 (142946880): TBC1 domain family member 7 [K20396]
- lamtor1 (142959058): ragulator complex protein LAMTOR1 [K20397]
- lamtor2 (142965618): ragulator complex protein LAMTOR2 [K20398]
- lamtor4 (142970841): ragulator complex protein LAMTOR4 [K20399]
- fnip1 (142960194): folliculin-interacting protein 1 [K20400]
- 142954710: DEP domain-containing mTOR-interacting protein [K20402]
- deptor (142969166): DEP domain-containing mTOR-interacting protein [K20402]
- tti1 (142954438): TELO2-interacting protein 1 [K20403]
- depdc5 (142934659): SEA/GATOR complex protein SEA1/DEPDC5 [K20404]
- nprl3 (142945060): nitrogen permease regulator 3 [K20406]
- mios (142938051): SEA/GATOR complex protein SEA4/MIOS [K20407]
- wdr59 (142940965): SEA/GATOR complex protein SEA3/WDR59 [K20409]
- prr5a (142947389): proline-rich protein 5 [K20411]
- ulk1b (142935566): serine/threonine-protein kinase ULK1 [K21357; EC 2.7.11.1]
- castor1 (142964280): cytosolic arginine sensor for mTORC1 subunit 1 [K23080]
- castor2 (142960072): cytosolic arginine sensor for mTORC1 subunit 2 [K23081]
